Thiamine metabolism in Picrophilus torridus (strain ATCC 700027 / DSM 9790 / JCM 10055 / NBRC 100828)
Subsystem of Path2Models BMID000000141080, a genome-scale metabolic model of Picrophilus torridus (strain ATCC 700027 / DSM 9790 / JCM 10055 / NBRC 100828). It holds 6 reactions and 5 genes.
The model assigns no subsystems; reactions are grouped by the KEGG pathway of their KEGG reaction, so a group may be only a fragment of its pathway. Arrows are two-way because the pipeline did not curate directions.

- [Enzyme]-S-sulfanylcysteine + C15813 ⇌ C15814 in the intracellular. R07461, encoded by PTO0483.
- 2-Methyl-4-amino-5-hydroxymethylpyrimidine diphosphate + ADP ⇌ ATP + 4-amino-2-methyl-5-phosphonatomethylpyrimidine(2-) in the intracellular. ATP:4-amino-2-methyl-5-phosphomethylpyrimidine phosphotransferase (EC 2.7.4.7), encoded by PTO1290.
- H(+) + ADP + 4-amino-2-methyl-5-phosphonatomethylpyrimidine(2-) ⇌ ATP + 4-amino-5-hydroxymethyl-2-methylpyrimidine in the intracellular. ATP:4-amino-5-hydroxymethyl-2-methylpyrimidine 5-phosphotransferase (EC 2.7.1.49), encoded by PTO1290.
- H(+) + 2-Methyl-4-amino-5-hydroxymethylpyrimidine diphosphate + 4-methyl-5-(2-phosphonatooxyethyl)thiazole(2-) ⇌ diphosphate(3-) + thiamine(1+) monophosphate(2-) in the intracellular. 2-methyl-4-amino-5-hydroxymethylpyrimidine-diphosphate:4-methyl-5-(2-phosphoethyl)-thiazole 2-methyl-4-aminopyridine-5-methenyltransferase (EC 2.5.1.3), encoded by PTO1288.
- H2O + Thiamine diphosphate ⇌ H(+) + thiamine(1+) monophosphate(2-) + phosphate in the intracellular. Thiamin diphosphate phosphohydrolase (EC 3.6.1.15), encoded by PTO0219 or PTO0838.
- ATP + thiamine(1+) monophosphate(2-) ⇌ ADP + Thiamine diphosphate in the intracellular. ATP:thiamin-phosphate phosphotransferase (EC 2.7.4.16), encoded by PTO0838 or PTO0219.